Organism: Kutzneria buriramensis. Proteins placed by automatic annotation (unreviewed entries).

Sub-pathway: isopentenyl diphosphate from 1-deoxy-D-xylulose 5-phosphate
Step 1 of 6: 1-deoxy-D-xylulose-5-phosphate reductoisomerase (EC 1.1.1.267). Genes: dxr (BCF44_112402, A0A3E0HBM5)
  2-C-methyl-D-erythritol 4-phosphate + NADP(+) = 1-deoxy-D-xylulose 5-phosphate + NADPH + H(+) [RHEA:13717]
Step 2 of 6: 2-C-methyl-D-erythritol 4-phosphate cytidylyltransferase (EC 2.7.7.60). Genes: ispD (BCF44_104559, A0A3E0HUS9)
  2-C-methyl-D-erythritol 4-phosphate + CTP + H(+) = 4-CDP-2-C-methyl-D-erythritol + diphosphate [RHEA:13429]
Step 3 of 6: 4-(cytidine 5'-diphospho)-2-C-methyl-D-erythritol kinase (EC 2.7.1.148). Genes: ispE (BCF44_111110, A0A3E0HBJ0)
  4-CDP-2-C-methyl-D-erythritol + ATP = 4-CDP-2-C-methyl-D-erythritol 2-phosphate + ADP + H(+) [RHEA:18437]
Step 4 of 6: 2-C-methyl-D-erythritol 2,4-cyclodiphosphate synthase (EC 4.6.1.12). Genes: ispF (BCF44_104558, A0A3E0HUS2)
  4-CDP-2-C-methyl-D-erythritol 2-phosphate = 2-C-methyl-D-erythritol 2,4-cyclic diphosphate + CMP [RHEA:23864]
Step 6 of 6: 4-hydroxy-3-methylbut-2-enyl diphosphate reductase (EC 1.17.7.4). Genes: ispH (BCF44_1063, A0A3E0HK23)
  isopentenyl diphosphate + 2 oxidized [2Fe-2S]-[ferredoxin] + H2O = (2E)-4-hydroxy-3-methylbut-2-enyl diphosphate + 2 reduced [2Fe-2S]-[ferredoxin] + 2 H(+) [RHEA:24488]
  dimethylallyl diphosphate + 2 oxidized [2Fe-2S]-[ferredoxin] + H2O = (2E)-4-hydroxy-3-methylbut-2-enyl diphosphate + 2 reduced [2Fe-2S]-[ferredoxin] + 2 H(+) [RHEA:24825]
Step 6 of 6: 4-hydroxy-3-methylbut-2-enyl diphosphate reductase (EC 1.17.7.4). Genes: ispH (BCF44_111217, A0A3E0HBV2)
  dimethylallyl diphosphate + 2 oxidized [2Fe-2S]-[ferredoxin] + H2O = (2E)-4-hydroxy-3-methylbut-2-enyl diphosphate + 2 reduced [2Fe-2S]-[ferredoxin] + 2 H(+) [RHEA:24825]
  isopentenyl diphosphate + 2 oxidized [2Fe-2S]-[ferredoxin] + H2O = (2E)-4-hydroxy-3-methylbut-2-enyl diphosphate + 2 reduced [2Fe-2S]-[ferredoxin] + 2 H(+) [RHEA:24488]

Pathway: isopentenyl diphosphate biosynthesis via DXP pathway (isoprenoid biosynthesis) in Kutzneria buriramensis.
